FMN biosynthesis in Pandoraea oxalativorans

Class: Cofactor biosynthesis. Proteins placed by automatic annotation (unreviewed entries).

Sub-pathway: FMN from riboflavin (ATP route)
Step 1 of 1: riboflavin kinase (EC 2.7.1.26); FAD synthase (EC 2.7.7.2). Genes: MB84_24030 (A0A0E3YFE1)
  riboflavin + ATP = FMN + ADP + H(+) [RHEA:14357]
  FMN + ATP + H(+) = FAD + diphosphate [RHEA:17237]
